# Ndrg4
Organism: Mus musculus (translated from human by orthology)
Identifier: Q8BTG7
Protein name: Protein NDRG4

Regulation collected from pathway and interaction resources:
- Signalling regulators without a cited paper, each activates Ndrg4: Lipg [Wang]
- E2f4 (Transcription factor E2F4) regulates transcription of Ndrg4 [HTRIdb; PMID 17531812]
- Transcription factors without a cited paper, each regulates transcription of Ndrg4: E2f1 [HOCOMOCO, RegNetwork, TRED, DoRothEA confidence C]
- Binding partners, no direction known: Agtrap [HINT, HuRI, IntAct; PMID 26871637, 32296183]; Cmtm5 [HINT, HuRI, IntAct; PMID 26871637, 32296183]; Mal2 [HINT, HuRI, IntAct; PMID 26871637, 32296183]